Clusters of the STRING functional association network
Organism: Nematostella vectensis
Each line gives the genes, then the name.

v1g237797, v1g238072, v1g177626, v1g158380, v1g238857, v1g199033, v1g86218, v1g86498, v1g180108, v1g90224, v1g162041, v1g162067, v1g162359, v1g241089, v1g236711, v1g228922, v1g203941, v1g165724, v1g243062, v1g105746, v1g243279, v1g110465, v1g209816, v1g187918, v1g169197, cdc5l, v1g23431, v1g245247, v1g245383, v1g245560, v1g230437, v1g213912, v1g122232, v1g247133, v1g71062, v1g217670, v1g193827, v1g914, v1g136528, v1g139133, v1g139137, v1g220137, v1g248736, v1g147835, v1g7544, v1g224034, v1g151082, v1g225045, v1g155677, v1g49632 -> Prp19 complex, and Spliceosomal complex
v1g34520, v1g99846, v1g119073, v1g213493, v1g5653 -> Fucosyltransferase, N-terminal, and Hexosaminidase D-like
v1g237797, v1g238072, v1g238857, v1g199033, v1g86218, v1g86498, v1g180108, v1g90224, v1g162041, v1g162067, v1g162359, v1g241089, v1g236711, v1g228922, v1g165724, v1g243062, v1g105746, v1g243279, v1g110465, v1g209816, v1g187918, v1g169197, cdc5l, v1g23431, v1g245247, v1g245383, v1g245560, v1g213912, v1g122232, v1g247133, v1g71062, v1g193827, v1g914, v1g136528, v1g139133, v1g139137, v1g220137, v1g248736, v1g147835, v1g7544, v1g224034, v1g225045, v1g155677, v1g49632 -> Prp19 complex, and Spliceosomal complex
v1g197433, v1g85309, v1g199627, v1g33918, v1g201968, v1g206594, v1g108738, v1g50930, v1g111229, v1g13116, v1g146277, v1g149621, v1g9432 -> Phototransduction, and Chromophore
v1g197433, v1g85309, v1g199627, v1g33918, v1g201968, v1g13116 -> Phototransduction
v1g237797, v1g238857, v1g199033, v1g86218, v1g180108, v1g90224, v1g162041, v1g162067, v1g162359, v1g241089, v1g228922, v1g165724, v1g243062, v1g105746, v1g243279, v1g110465, v1g209816, v1g169197, cdc5l, v1g23431, v1g245247, v1g245383, v1g245560, v1g213912, v1g122232, v1g247133, v1g71062, v1g193827, v1g914, v1g136528, v1g139137, v1g220137, v1g147835, v1g224034, v1g225045, v1g155677, v1g49632 -> Mixed, incl. Prp19 complex, and Second spliceosomal transesterification activity
v1g237797, v1g199033, v1g180108, v1g162041, v1g162067, v1g162359, v1g243062, v1g243279, v1g110465, v1g209816, v1g169197, cdc5l, v1g245247, v1g245383, v1g245560, v1g213912, v1g247133, v1g71062, v1g914, v1g136528, v1g220137, v1g225045, v1g155677 -> Mixed, incl. Prp19 complex, and Catalytic step 1 spliceosome
v1g101150, v1g214591, v1g221173, v1g144857, v1g155896 -> Fucolectin tachylectin-4 pentraxin-1
v1g237797, v1g199033, v1g180108, v1g162041, v1g162067, v1g162359, v1g243279, v1g110465, v1g209816, v1g169197, cdc5l, v1g245247, v1g245383, v1g245560, v1g247133, v1g71062, v1g914, v1g225045 -> Prp19 complex, and Pre-mRNA-processing factor 17
v1g87358, v1g239810, v1g92961, v1g202086, v1g202402, v1g202424, v1g104827, v1g104862, v1g104795, v1g105427, v1g106489, v1g107944, v1g108950, v1g232982, v1g114638, v1g118526, v1g245480, v1g245481, v1g18539, v1g123251, v1g216320, v1g41698, v1g134122, v1g134128, v1g134519, v1g47055, v1g135045, v1g218534, v1g175297, v1g219361, v1g138926, v1g139255, v1g13061, v1g140138, v1g12872, v1g221265, v1g221270, v1g221570, v1g221651, v1g42416, v1g148690, v1g3806, v1g4493, v1g9122 -> Mixed, incl. Basigin-like, and Laminin EGF-like domain
v1g87358, v1g239810, v1g202402, v1g104827, v1g104862, v1g104795, v1g105427, v1g232982, v1g118526, v1g245480, v1g245481, v1g18539, v1g123251, v1g216320, v1g175297, v1g219361, v1g138926, v1g139255, v1g13061, v1g140138, v1g221265, v1g221570, v1g42416 -> Mixed, incl. Basigin-like, and Laminin, N-terminal
v1g87358, v1g239810, v1g202402, v1g104827, v1g104862, v1g104795, v1g105427, v1g118526, v1g18539, v1g123251, v1g175297, v1g138926, v1g139255, v1g13061, v1g140138, v1g221265, v1g42416 -> Mixed, incl. Basigin-like, and Heparin binding
v1g87358, v1g202402, v1g104827, v1g18539, v1g123251, v1g138926, v1g139255, v1g140138, v1g221265, v1g42416 -> Mixed, incl. Basigin-like, and Regulation of phospholipase activity
v1g237797, v1g199033, v1g162041, v1g162067, v1g162359, v1g243279, v1g169197, cdc5l, v1g245247, v1g245560, v1g247133, v1g914 -> Prp19 complex, and Saf4/Yju2 protein
v1g87358, v1g202402, v1g104827, v1g18539, v1g123251 -> Mixed, incl. Regulation of phospholipase activity, and Profilin binding
v1g239810, v1g105427, v1g118526, v1g175297, v1g13061 -> Mixed, incl. Netrin receptor UNC5, and Coreceptor activity
v1g199033, v1g162041, v1g243279, cdc5l, v1g245247, v1g245560, v1g247133 -> Prp19 complex, and Nuclear receptor coactivator activity
v1g232982, v1g245480, v1g245481, v1g216320, v1g219361, v1g221570 -> Mixed, incl. Laminin IV type B, and Immunoglobulin domain
v1g92961, v1g202086, v1g202424, v1g106489, v1g114638, v1g41698, v1g134122, v1g134128, v1g134519, v1g47055, v1g135045, v1g218534, v1g221270, v1g221651, v1g3806, v1g4493, v1g9122 -> Mixed, incl. Basigin-like, and Immunoglobulin domain
v1g202086, v1g106489, v1g114638, v1g41698, v1g134128, v1g134519, v1g47055, v1g218534, v1g221651, v1g3806, v1g9122 -> Mixed, incl. Basigin-like, and Immunoglobulin domain
v1g106489, v1g114638, v1g134128, v1g134519, v1g218534, v1g9122 -> Immunoglobulin domain, and Basigin-like
v1g92961, v1g202424, v1g134122, v1g135045, v1g221270, v1g4493 -> Mixed, incl. Basigin-like, and Cell-cell adhesion mediator activity
v1g66344, v1g83039, v1g83478, v1g197952, v1g239025, v1g85784, v1g64326, v1g87968, v1g88150, v1g6023, v1g102786, v1g103399, v1g29214, v1g108202, v1g210164, v1g113743, v1g118814, v1g118816, v1g119405, v1g45368, v1g138198, v1g221388, v1g149329, v1g149561, v1g223756, v1g7634 -> C-type lectin-like
v1g83039, v1g83478, v1g239025, v1g85784, v1g64326, v1g87968, v1g88150, v1g6023, v1g102786, v1g103399, v1g29214, v1g210164, v1g113743, v1g118814, v1g118816, v1g119405, v1g138198, v1g221388, v1g149329, v1g149561, v1g7634 -> C-type lectin-like
v1g83039, v1g83478, v1g85784, v1g64326, v1g87968, v1g88150, v1g6023, v1g103399, v1g29214, v1g113743, v1g118816, v1g119405, v1g138198, v1g221388, v1g149329 -> C-type lectin, conserved site, and C-type lectin-like
v1g83478, v1g85784, v1g64326, v1g6023, v1g29214, v1g118816, v1g138198, v1g149329 -> C-type lectin, conserved site, and C-type lectin-like
v1g87968, v1g88150, v1g103399, v1g113743, v1g119405 -> C-type lectin, conserved site, and C-type lectin-like
v1g239025, v1g102786, v1g210164, v1g118814, v1g149561, v1g7634 -> C-type lectin-like
v1g243606, v1g213251, v1g10113, v1g129425, v1g137796 -> Notch domain, and C-type lectin, conserved site
v1g82457, v1g82763, v1g88753, v1g200081, v1g52223, v1g202749, v1g241170, v1g203178, v1g164762, v1g105595, v1g106123, v1g108663, v1g187332, v1g116548, v1g116976, v1g117456, v1g53521, v1g213521, v1g214570, v1g126312, v1g129031, v1g59708, v1g247724, v1g587, v1g218786, v1g194754, v1g237629, v1g220410, v1g57075, v1g220912, v1g42858, v1g144527, v1g145237, v1g231426, v1g222318, v1g5244, v1g148076, v1g223159, v1g224051, v1g9678, v1g225793 -> Mixed, incl. CHY zinc finger, and T-box transcription factor, DNA-binding domain
v1g82457, v1g82763, v1g88753, v1g52223, v1g202749, v1g164762, v1g105595, v1g106123, v1g108663, v1g187332, v1g116976, v1g117456, v1g53521, v1g213521, v1g126312, v1g59708, v1g587, v1g218786, v1g220410, v1g57075, v1g220912, v1g42858, v1g144527, v1g222318, v1g5244 -> Mixed, incl. Larval development, and T-box superfamily
v1g82763, v1g52223, v1g202749, v1g164762, v1g116976, v1g117456, v1g53521, v1g213521, v1g59708, v1g587, v1g218786, v1g220410, v1g42858, v1g144527 -> Mixed, incl. Larval development, and Regulation of transcription involved in G1/S transition of mitotic cell cycle
v1g164762, v1g116976, v1g59708, v1g587, v1g144527 -> Regulation of transcription involved in G1/S transition of mitotic cell cycle, and Tektin
v1g52223, v1g202749, v1g53521, v1g213521, v1g218786 -> Larval development
v1g82457, v1g105595, v1g187332, v1g126312, v1g57075, v1g220912, v1g222318 -> Mixed, incl. Ion transport N-terminal, and Transcription factor, T-box, conserved site
v1g241170, v1g203178, v1g116548, v1g214570, v1g129031, v1g247724, v1g194754, v1g237629, v1g145237, v1g231426, v1g148076, v1g224051, v1g9678, v1g225793 -> CHY zinc finger, and DNA polymerase, Y-family, little finger domain
v1g203178, v1g116548, v1g214570, v1g129031, v1g194754, v1g237629, v1g231426 -> Zinc finger, CTCHY-type, and TM2 domain
v1g196546, v1g81203, v1g43303, v1g83953, v1g197975, v1g83594, v1g61965, v1g86208, v1g86778, v1g86704, v1g160622, v1g200012, v1g91883, v1g36088, v1g201583, v1g201898, v1g62515, v1g98237, v1g52738, v1g102060, v1g206561, v1g109558, v1g208781, v1g209052, v1g187681, v1g112360, v1g212771, v1g43482, v1g120493, v1g213617, v1g215376, v1g126009, v1g215652, v1g19149, v1g52055, v1g13642, v1g131887, v1g131939, v1g217594, v1g217955, v1g42930, v1g220044, v1g221025, v1g4007, v1g150757, v1g155868, v1g44457, v1g157362 -> 7 transmembrane receptor (Secretin family), and Glycoprotein hormone receptor family
v1g196546, v1g81203, v1g43303, v1g83594, v1g86208, v1g86778, v1g86704, v1g160622, v1g200012, v1g36088, v1g201898, v1g98237, v1g206561, v1g208781, v1g187681, v1g112360, v1g43482, v1g215652, v1g13642, v1g131887, v1g131939, v1g217955, v1g42930, v1g220044, v1g221025 -> 7 transmembrane receptor (Secretin family), and Acyltransferase family
v1g196546, v1g81203, v1g43303, v1g83594, v1g200012, v1g201898, v1g98237, v1g206561, v1g112360, v1g43482, v1g215652, v1g13642, v1g131939, v1g217955, v1g42930, v1g220044 -> 7 transmembrane receptor (Secretin family)
